Benzoate degradation - Actinobacillus genomosp. 1
KEGG pathway agp00362
Organism: Actinobacillus genomosp. 1 (Prokaryotes > Bacteria > other Gammaproteobacteria > Actinobacillus)
Derived from the reference map by orthology, which does not show that the pathway is active here.
Class: Metabolism > Xenobiotics biodegradation and metabolism

[Reactions]
  Cyclohexane-1-carboxylate => trans-4-Hydroxycyclohexanecarboxylate. Cyclohexane-1-carboxylate + 2 Reduced ferredoxin + Oxygen + 2 H+ <=> trans-4-Hydroxycyclohexanecarboxylate + 2 Oxidized ferredoxin + H2O (R13327, EC 1.14.15.40). Catalysed by ferredoxin, 2Fe-2S: fdx (NYR63_04950).
  2-Hydroxymuconate <=> gamma-Oxalocrotonate (R03966, EC 5.3.2.6). Catalysed by 4-oxalocrotonate tautomerase: pptA (NYR63_06285).
  3-Oxoadipyl-CoA => Succinyl-CoA + Acetyl-CoA. Succinyl-CoA + Acetyl-CoA <=> CoA + 3-Oxoadipyl-CoA (R00829, EC 2.3.1.16). Catalysed by acetyl-CoA acyltransferase: NYR63_04810.
  3-Hydroxypimeloyl-CoA => 3-Oxopimeloyl-CoA. 3-Hydroxypimeloyl-CoA + NAD+ <=> 3-Oxopimeloyl-CoA + NADH + H+ (R05305, EC 1.1.1.35). Catalysed by 3-hydroxyacyl-CoA dehydrogenase / enoyl-CoA hydratase / 3-hydroxybutyryl-CoA epimerase: NYR63_04815.
  3-Oxopimeloyl-CoA => Glutaryl-CoA. 3-Oxopimeloyl-CoA + CoA <=> Glutaryl-CoA + Acetyl-CoA (R05586, EC 2.3.1.16). Catalysed by acetyl-CoA acyltransferase: NYR63_04810.
  Crotonoyl-CoA => (S)-3-Hydroxybutanoyl-CoA. (S)-3-Hydroxybutanoyl-CoA <=> Crotonoyl-CoA + H2O (R03026, EC 4.2.1.17). Catalysed by 3-hydroxyacyl-CoA dehydrogenase / enoyl-CoA hydratase / 3-hydroxybutyryl-CoA epimerase: NYR63_04815.
  Acetoacetyl-CoA => Acetyl-CoA. 2 Acetyl-CoA <=> CoA + Acetoacetyl-CoA (R00238, EC 2.3.1.16). Catalysed by acetyl-CoA acyltransferase: NYR63_04810.
  Glutaconyl-1-CoA => Crotonoyl-CoA. Glutaconyl-1-CoA <=> Crotonoyl-CoA + CO2 (R03028, EC 1.3.8.6, 7.2.4.5). Catalysed by carboxybiotin decarboxylase: NYR63_07355.
